L-histidine degradation V in Minicystis rosea
Subsystem of Minicystis-rosea (paromita98/RECONSTRUCTION-OF-GENOME-SCALE-METABOLIC-MODEL), a genome-scale metabolic model of Minicystis rosea. It holds 5 reactions and 2 genes.

- 2-Oxoglutarate + L-Phenylalanine ⇌ L-Glutamate + Phenylpyruvate in the cytosol. L-Phenylalanine:2-oxoglutarate aminotransferase (EC 2.6.1.1, 2.6.1.57, 2.6.1.27), encoded by NZ_CP016211_1_1309306_1310451.
- Pyruvate + L-Phenylalanine ⇌ L-Alanine + Phenylpyruvate in the cytosol. L-phenylalanine:pyruvate aminotransferase (EC 2.6.1.58), no gene assigned.
- Pyruvate + L-Tyrosine ⇌ L-Alanine + p-hydroxyphenylpyruvate in the cytosol. L-tyrosine:pyruvate aminotransferase (EC 2.6.1.58), no gene assigned.
- NAD + L-Lactate ⇌ Pyruvate + H+ + NADH in the cytosol. (S)-Lactate:NAD+ oxidoreductase (EC 1.1.1.27), encoded by NZ_CP016211_1_13654275_13653424.
- NAD + 3-Mercaptolactate ⇌ H+ + NADH + Mercaptopyruvate in the cytosol. 3-Mercaptolactate:NAD+ oxidoreductase (EC 1.1.1.27), encoded by NZ_CP016211_1_13654275_13653424.